Cell cycle organisation > mitosis and meiosis > meiotic recombination > meiotic crossover > class I interference-sensitive crossover pathway > DNA helicase (RCK/MER3)
Anthoceros agrestis, MapMan bin assignment (PLAZA 5.0)

Identifier: 13.3.5.5.1.1
Parent bin: Cell cycle organisation > mitosis and meiosis > meiotic recombination > meiotic crossover > class I interference-sensitive crossover pathway

Genes assigned to this bin (1):
- AagrBONN_evm.TU.Sc2ySwM_228.4433
